Organism: Spirodela polyrhiza
Source: MapMan bin assignment (PLAZA 5.0)

Genes assigned to this bin (1):
- Spipo5G0000500

MapMan bin: Protein translocation > nucleus > nucleocytoplasmic transport > nuclear pore complex (NPC) > cytoplasmic filaments > nucleoporin (CG1)
Identifier: 23.5.1.1.7.2
Parent bin: Protein translocation > nucleus > nucleocytoplasmic transport > nuclear pore complex (NPC) > cytoplasmic filaments
